One subsystem of Hypericibacter-adhaerens (paromita98/RECONSTRUCTION-OF-GENOME-SCALE-METABOLIC-MODEL), a genome-scale metabolic model of Hypericibacter adhaerens: 6 reactions and 3 genes.

1. ATP:shikimate 3-phosphotransferase, EC 2.7.1.71
   ATP + Shikimate → H+ + ADP + 3-phosphoshikimate  (cytosol)

2. Phosphoenolpyruvate:3-phosphoshikimate 5-O-(1-carboxyvinyl)-transferase, EC 2.5.1.19
   Phosphoenolpyruvate + 3-phosphoshikimate ⇌ Phosphate + 5-O--1-Carboxyvinyl-3-phosphoshikimate  (cytosol)
   Genes: NZ_CP042582_1_234977_233643

3. 5-O-(1-Carboxyvinyl)-3-phosphoshikimate phosphate-lyase (chorismate-forming), EC 4.2.3.5, 4.6.1.4
   5-O--1-Carboxyvinyl-3-phosphoshikimate → Phosphate + Chorismate  (cytosol)
   Genes: NZ_CP042582_1_4194373_4195440

4. Shikimate:NADP+ 3-oxidoreductase, EC 1.1.1.25
   NADP + Shikimate ⇌ H+ + NADPH + 3-Dehydroshikimate  (cytosol)
   Genes: NZ_CP042582_1_5590786_5589977

5. Shikimate:NADP+ 5-oxidoreductase, EC 1.1.1.25
   NADP + Shikimate ⇌ H+ + NADPH + 5-Dehydroshikimate  (cytosol)
   Genes: NZ_CP042582_1_5590786_5589977

6. 3-Dehydroquinate hydro-lyase, EC 4.2.1.10
   5-Dehydroquinate → H2O + 3-Dehydroshikimate  (cytosol)

Genes: NZ_CP042582_1_4194373_4195440, NZ_CP042582_1_5590786_5589977, NZ_CP042582_1_234977_233643

Subsystem: chorismate biosynthesis from 3-dehydroquinate